Organism: Mus musculus (translated from human by orthology)

Regulation collected from pathway and interaction resources:
- Myc (Myc proto-oncogene protein) activates [this gene product] [SPIKE; PMID 17093053]
- Ar (Androgen receptor) regulates transcription of [this gene product] [HTRIdb; PMID 20610535]
- Binding partners, no direction known: Hscb [HINT, IntAct; PMID 24606901, 28380382]; Suclg1 [HINT, HPRD, IntAct, SPIKE; PMID 15234968, 32627745, 33961781, 10873456]

Target: Suclg2
Identifier: Q9Z2I8
Protein name: Succinate--CoA ligase [GDP-forming] subunit beta, mitochondrial